Arginine biosynthesis in Candidatus Izimaplasma bacterium HR1

Genome GCA_000755705.1 (Mycoplasmota); 3 of 12 orthologous groups present.

- ArgE, Acetylornithine deacetylase (COG0624; EC 3.5.1.16): KQ51_00891 (AIO18771.1, 483 aa), KQ51_01771 (AIO19645.1, 449 aa)
  N(2)-acetyl-L-ornithine + H2O = L-ornithine + acetate
- CarB, Carbamoylphosphate synthase large subunit (COG0458; EC 6.3.5.5): KQ51_00741 (AIO18621.1, 640 aa)
  hydrogencarbonate + L-glutamine + 2 ATP + H2O = carbamoyl phosphate + L-glutamate + 2 ADP + phosphate + 2 H(+)
- ArgF, Ornithine carbamoyltransferase (COG0078; EC 2.1.3.3): KQ51_00238 (AIO18141.1, 339 aa)
  carbamoyl phosphate + L-ornithine = L-citrulline + phosphate + H(+)
Not found in this genome: ArgA (COG1246), ArgJ (COG1364), ArgB (COG0548), ArgC (COG0002), ArgD (COG0160), ArgD (COG4992), CarA (COG0505), ArgG (COG0137), ArgH (COG0165)
